A KEGG organism pathway
Organism: Paradevosia tibetensis (Prokaryotes > Bacteria > Alphaproteobacteria > Paradevosia)
Genes are placed on KEGG's reference pathway by orthology. The organism may not use every step.

[Reactions]
* L-Methionine => S-Adenosyl-L-methionine. Orthophosphate + Diphosphate + S-Adenosyl-L-methionine <=> ATP + L-Methionine + H2O (R00177, EC 2.5.1.6). Catalysed by S-adenosylmethionine synthetase: FNA67_21485.
* cis-beta-D-Glucosyl-2-hydroxycinnamate => cis-2-Hydroxycinnamate. cis-beta-D-Glucosyl-2-hydroxycinnamate + H2O <=> cis-2-Hydroxycinnamate + D-Glucose (R04998, EC 3.2.1.21). Catalysed by beta-glucosidase: FNA67_19330; beta-glucosidase: FNA67_04560.
* 3-Dehydroshikimate => 3,5-Dehydroshikimate. 3-Dehydroshikimate + NADP+ <=> 3,5-Dehydroshikimate + NADPH + H+ (R12885, EC 1.1.1.25). Catalysed by shikimate dehydrogenase: FNA67_21065.

Name of this pathway: Biosynthesis of various plant secondary metabolites - Paradevosia tibetensis
KEGG pathway yti00999
Class: Metabolism > Biosynthesis of other secondary metabolites
